RNA processing > RNA surveillance > exosome complex > EXO9 core complex > component RRP43
Solanum tuberosum, MapMan bin assignment (PLAZA 5.0)

Identifier: 16.4.1.1.4
Parent bin: RNA processing > RNA surveillance > exosome complex > EXO9 core complex

Genes assigned to this bin (2):
- LOC102577904 (3'-5'-exoribonuclease/RNA binding-like protein)
- LOC102577517 (3'-5'-exoribonuclease/RNA binding protein-like protein)
